# Protein homeostasis > proteolysis > serine-type peptidase activities > S8-class protease (subtilisin) families > protease (SBT3)

Organism: Brassica napus
Source: MapMan bin assignment (PLAZA 5.0)

Genes assigned to this bin (24):
A02p01260 A02p26520 A03p19020 A03p52730 A03p52740 A03p52830 A03p56620 A07p33230 A07p33240 A09p28830 A09p33400 A09p33430 C02p05470 C02p42210 C03p22200 C05p32410 C06p39550 C06p39560 C07p01360 C07p51160 C07p51170 C07p51270 C07p54820 C09p36630

Identifier: 19.4.2.1.3
Parent bin: Protein homeostasis > proteolysis > serine-type peptidase activities > S8-class protease (subtilisin) families
